Biosynthesis of various plant secondary metabolites - Streptomyces camelliae
KEGG pathway scaj00999
Organism: Streptomyces camelliae (Prokaryotes > Bacteria > Actinomycetota > Streptomyces)
Genes are placed on KEGG's reference pathway by orthology. The organism may not use every step.
Class: Metabolism > Biosynthesis of other secondary metabolites

## Reactions
L-Methionine => S-Adenosyl-L-methionine. Orthophosphate + Diphosphate + S-Adenosyl-L-methionine <=> ATP + L-Methionine + H2O (R00177, EC 2.5.1.6). Catalysed by S-adenosylmethionine synthetase: metK (O1G22_34420), metK (O1G22_43910).
cis-beta-D-Glucosyl-2-hydroxycinnamate => cis-2-Hydroxycinnamate. cis-beta-D-Glucosyl-2-hydroxycinnamate + H2O <=> cis-2-Hydroxycinnamate + D-Glucose (R04998, EC 3.2.1.21). Catalysed by beta-glucosidase: O1G22_00320, O1G22_01290, O1G22_12130, O1G22_29030; beta-glucosidase: O1G22_01330, O1G22_26705, O1G22_28410.
